One subsystem of EMBL GEMs Thermus caliditerrae YIM 77777, a genome-scale metabolic model of Thermus caliditerrae YIM 77777: 3 reactions and 5 genes.
The model file names no subsystems; reactions are grouped by the subsystem or pathway that their identifiers have in BiGG, VMH, KEGG or MetaCyc, so a group may be only a fragment of its pathway.

- Crotonoyl-CoA + H+ + NADH => Butanoyl-CoA + NAD+ in the cytosol. Acyl-CoA dehydrogenase (butanoyl-CoA) (EC 1.3.99.2), encoded by WP_038046519.1 or WP_038046543.1 or WP_038048483.1.
- H+ + Trans-Hex-2-enoyl-CoA + NADH => Hexanoyl-CoA (n-C6:0CoA) + NAD+ in the cytosol. Acyl-CoA dehydrogenase (hexanoyl-CoA) (EC 1.3.1.44), encoded by WP_038048483.1.
- ATP + CoA + Tetradecanoate (n-C14:0) => AMP + Diphosphate + Tetradecanoyl-CoA (n-C14:0CoA) in the cytosol. Fatty acid  CoA ligase  tetradecanoate, encoded by WP_038046094.1 or WP_038049352.1.

Genes: WP_038046519.1, WP_038046543.1, WP_038048483.1, WP_038046094.1, WP_038049352.1

Subsystem: Fatty Acid Degradation